Organism: Granulicatella elegans ATCC 700633. Proteins placed by automatic annotation (unreviewed entries).

Sub-pathway: L-glutamate 5-semialdehyde from L-glutamate
Step 1 of 2: glutamate 5-kinase (EC 2.7.2.11). Genes: proB (HMPREF0446_00741, D0BLA6)
  L-glutamate + ATP = L-glutamyl 5-phosphate + ADP [RHEA:14877]
Step 2 of 2: glutamate-5-semialdehyde dehydrogenase (EC 1.2.1.41). Genes: proA (HMPREF0446_00740, D0BLA5)
  L-glutamate 5-semialdehyde + phosphate + NADP(+) = L-glutamyl 5-phosphate + NADPH + H(+) [RHEA:19541]

Sub-pathway: L-proline from L-glutamate 5-semialdehyde
Step 1 of 1: pyrroline-5-carboxylate reductase (EC 1.5.1.2). Genes: proC (HMPREF0446_00739, D0BLA4)
  L-proline + NADP(+) = (S)-1-pyrroline-5-carboxylate + NADPH + 2 H(+) [RHEA:14109]
  L-proline + NAD(+) = (S)-1-pyrroline-5-carboxylate + NADH + 2 H(+) [RHEA:14105]

Pathway: L-proline biosynthesis (amino-acid biosynthesis) in Granulicatella elegans ATCC 700633.
